EMBL GEMs Paenibacillus catalpae CGMCC 1 10784: Pyrimidine metabolism
Organism: Paenibacillus catalpae CGMCC 1 10784
4 reactions and 3 genes.
The model file names no subsystems; reactions are grouped by the subsystem or pathway that their identifiers have in BiGG, VMH, KEGG or MetaCyc, so a group may be only a fragment of its pathway.

- DCMP + H+ + H2O <-> DUMP + Ammonium in the cytosol. DCMP deaminase (EC 3.5.4.12), encoded by WP_091188817.1.
- Cytosine + Alpha-D-Ribose 1-phosphate -> Cytidine + Phosphate in the cytosol. Pyrimidine-nucleoside phosphorylase (cytosine) (EC 2.4.2.2), encoded by WP_091188949.1.
- Cytidine + ITP -> CMP + H+ + IDP in the cytosol. ITP:cytidine 5'-phosphotransferase (EC 2.7.1.48), encoded by WP_091187502.1.
- ITP + Uridine -> H+ + IDP + UMP in the cytosol. Uridine kinase (ITP:Uridine) (EC 2.7.1.48), encoded by WP_091187502.1.

Genes: WP_091188817.1, WP_091187502.1, WP_091188949.1